EMBL GEMs Desulfobacula toluolica Tol2: Folate biosynthesis
Organism: Desulfobacula toluolica Tol2
3 reactions and 2 genes.
The model file names no subsystems; reactions are grouped by the subsystem or pathway that their identifiers have in BiGG, VMH, KEGG or MetaCyc, so a group may be only a fragment of its pathway.

1. Dihydroneopterin aldolase
   Dihydroneopterin -> Glycolaldehyde + 2 Amino 4 hydroxy 6 hydroxymethyl 7 8 dihydropteridine  (cytosol)
   Genes: WP_014957920.1

2. Dihydropteroate synthase
   4-Aminobenzoate + 2 Amino 4 hydroxy 6 hydroxymethyl 7 8 dihydropteridine -> Dihydropteroate + H2O  (cytosol)
   Genes: WP_014959262.1

3. PABB, EC 2.6.1.85
   Chorismate + Ammonium -> 4-amino-4-deoxychorismate + H2O  (cytosol)

Genes: WP_014957920.1, WP_014959262.1